EMBL GEMs Mesoplasma photuris ATCC 49581: Folate Metabolism
Organism: Mesoplasma photuris ATCC 49581
6 reactions and 2 genes.
The model file names no subsystems; reactions are grouped by the subsystem or pathway that their identifiers have in BiGG, VMH, KEGG or MetaCyc, so a group may be only a fragment of its pathway.

- ATP + Formate + 5,6,7,8-Tetrahydrofolate → 10-Formyltetrahydrofolate + ADP + Phosphate in the cytosol. Formate-tetrahydrofolate ligase (EC 6.3.4.3), encoded by WP_031542630.1.
- H2O + 5,10-Methenyltetrahydrofolate ⇌ 10-Formyltetrahydrofolate + H+ in the cytosol. Methenyltetrahydrofolate cyclohydrolase (EC 3.5.4.9), encoded by WP_031542630.1.
- 5,10-Methylenetetrahydrofolate + NADP+ ⇌ 5,10-Methenyltetrahydrofolate + NADPH in the cytosol. Methylenetetrahydrofolate dehydrogenase (NADP) (EC 1.5.1.5), encoded by WP_031542630.1.
- 5,10-Methylenetetrahydrofolate + NAD+ → 5,10-Methenyltetrahydrofolate + NADH in the cytosol. Methylenetetrahydrofolate dehydrogenase  NAD (EC 1.5.1.15), encoded by WP_031542630.1.
- 7,8-Dihydrofolate + NADP+ ⇌ NADPH + Folate in the cytosol. Dihydrofolate reductase, encoded by WP_031543131.1.
- NADPH + Folate → 7,8-Dihydrofolate + NADP+ in the cytosol. Folate reductase (EC 1.5.1.3), encoded by WP_031543131.1.